Organism: Magnolia biondii
Source: MapMan bin assignment (PLAZA 5.0)

Component (1):
MBI09_g36996_MAGBIO

Component (2):
MBI19_g32719_MAGBIO, MBI04_g27066_MAGBIO

MapMan bin: RNA processing > organelle machinery > pre-mRNA splicing > plastidial RNA splicing > group-II intron splicing > CRS2-CAF splicing factor complexes
Identifier: 16.11.4.1.1.9
Parent bin: RNA processing > organelle machinery > pre-mRNA splicing > plastidial RNA splicing > group-II intron splicing
Child terms with annotated genes: RNA processing > organelle machinery > pre-mRNA splicing > plastidial RNA splicing > group-II intron splicing > CRS2-CAF splicing factor complexes > component CRS2 (1); RNA processing > organelle machinery > pre-mRNA splicing > plastidial RNA splicing > group-II intron splicing > CRS2-CAF splicing factor complexes > component CAF (2)
